Membrane Metabolism in Actinomadura macra NBRC 14102
Subsystem of EMBL GEMs Actinomadura macra NBRC 14102, a genome-scale metabolic model of Actinomadura macra NBRC 14102. It holds 12 reactions and 7 genes.
The model file names no subsystems; reactions are grouped by the subsystem or pathway that their identifiers have in BiGG, VMH, KEGG or MetaCyc, so a group may be only a fragment of its pathway.

reaction | equation | compartment | EC | gene rule | PMID
FASm220 | 3 H+ + (S)-Methylmalonyl-CoA + 2 NADPH + Arachidic acid → CO2 + CoA + H2O + 2 NADP+ + Methyl behenic acid | cytosol | - | WP_067461029.1 | -
FASm240 | 3 H+ + (S)-Methylmalonyl-CoA + 2 NADPH + Methyl behenic acid → CO2 + CoA + H2O + 2 NADP+ + Dimethyl lignoceric acid | cytosol | - | WP_067461029.1 | -
FASm260 | 3 H+ + (S)-Methylmalonyl-CoA + 2 NADPH + Dimethyl lignoceric acid → CO2 + CoA + H2O + 2 NADP+ + Tri-methyl hexacosanoate | cytosol | - | WP_067461029.1 | -
FASm280 | 3 H+ + (S)-Methylmalonyl-CoA + 2 NADPH + Tri-methyl hexacosanoate → CO2 + CoA + H2O + 2 NADP+ + Tetra-methyl octacosanoate | cytosol | - | WP_067461029.1 | -
PDIMAS | 2 H+ + 2 Tetra-methyl octacosanoate + Phthiocerol A → 2 H2O + Phthiocerol dimycocerosate A (Mtb) | cytosol | - | WP_067450195.1 | -
ARACHTA | Acyl carrier protein + Arachidyl coenzyme A ⇌ CoA + Eicosanoyl-ACP (n-C20:0) | cytosol | - | - | -
PREPTHS | 14 H+ + 2 Malonyl-CoA + 2 (S)-Methylmalonyl-CoA + 10 NADPH + Eicosanoyl-ACP (n-C20:0) → 2 CO2 + 4 CoA + 5 H2O + 10 NADP+ + Phthiocerol precursor bound ACP | cytosol | - | WP_067450079.1 and WP_067460521.1 and WP_067461029.1 and WP_067467655.1 and WP_084265529.1 | -
PREPHACPH | H2O + Phthiocerol precursor bound ACP → Acyl carrier protein + H+ + Phthiocerol precursor | cytosol | - | WP_067467633.1 | -
PREPTTA | Acyl carrier protein + Phthiocerol precursor bound coenzyme A ⇌ CoA + Phthiocerol precursor bound ACP | cytosol | - | - | -
FACOALPREPH | ATP + CoA + Phthiocerol precursor → AMP + Diphosphate + Phthiocerol precursor bound coenzyme A | cytosol | - | WP_067450195.1 | -
PHTHDLS | H+ + Phthiocerol precursor → CO2 + Phthiodolone | cytosol | - | - | -
PHTHS | S-Adenosyl-L-methionine + NADPH + Phthiodolone → S-Adenosyl-L-homocysteine + NADP+ + Phthiocerol A | cytosol | - | - | -